Organism: Actinidia chinensis
Source: MapMan bin assignment (PLAZA 5.0)

Genes assigned to this bin (2):
- Actinidia16242
- Actinidia25822

MapMan bin: Protein biosynthesis > aminoacyl-tRNA synthetase activities > lysine-tRNA ligase
Identifier: 17.2.13
Parent bin: Protein biosynthesis > aminoacyl-tRNA synthetase activities
